Organism: Mycobacterium heckeshornense. Proteins placed by automatic annotation (unreviewed entries).

Sub-pathway: UDP-alpha-D-glucuronate from UDP-alpha-D-glucose
Step 1 of 1: UDP-glucose 6-dehydrogenase (EC 1.1.1.22). Genes: udgA (MHEC_44790, A0A2G8BJT3)
  UDP-alpha-D-glucose + 2 NAD(+) + H2O = UDP-alpha-D-glucuronate + 2 NADH + 3 H(+) [RHEA:23596]

Pathway: UDP-alpha-D-glucuronate biosynthesis (nucleotide-sugar biosynthesis) in Mycobacterium heckeshornense.
